Betaine biosynthesis via choline pathway in Parastagonospora nodorum SN15

Class: Amine and polyamine biosynthesis. Proteins placed by automatic annotation (unreviewed entries).

Sub-pathway: betaine aldehyde from choline (monooxygenase route)
Step 1 of 1: choline monooxygenase (EC 1.14.15.7). Genes: JI435_102860 (A0A7U2FDZ6), JI435_137000 (A0A7U2I7Z4)
  choline + 2 reduced [2Fe-2S]-[ferredoxin] + O2 + 2 H(+) = betaine aldehyde hydrate + 2 oxidized [2Fe-2S]-[ferredoxin] + H2O [RHEA:17769]
